# OMERI05G05240 targets

Organism: Oryza meridionalis
Source: PlantRegMap
Method: promoter scan with the factor's binding motif, no further support

Genes with the motif in their promoter (900):
LIP1, NCRNA_1054, NCRNA_1237, NCRNA_1240, NCRNA_1289, NCRNA_1400, NCRNA_146, NCRNA_152, NCRNA_163, NCRNA_1703, NCRNA_1918, NCRNA_1938, NCRNA_2033, NCRNA_2091, NCRNA_301, NCRNA_373, NCRNA_382, NCRNA_383, NCRNA_399, NCRNA_454, NCRNA_468, NCRNA_470, NCRNA_477, NCRNA_526, NCRNA_539,
NCRNA_546, NCRNA_564, NCRNA_573, NCRNA_610, NCRNA_62, NCRNA_653, NCRNA_6723, NCRNA_6816, NCRNA_6859, NCRNA_686, NCRNA_6860, NCRNA_698, NCRNA_7014, NCRNA_7066, NCRNA_7073, NCRNA_7146, NCRNA_757, NCRNA_778, NCRNA_840, NCRNA_845, NCRNA_850, NCRNA_872, NCRNA_88, NCRNA_940, NCRNA_98,
NTH1, OMERI01G00690, OMERI01G00710, OMERI01G01350, OMERI01G01420, OMERI01G01790, OMERI01G01840, OMERI01G02080, OMERI01G02310, OMERI01G02850, OMERI01G03110, OMERI01G03890, OMERI01G04060, OMERI01G05240, OMERI01G05820, OMERI01G06670, OMERI01G06950, OMERI01G07240, OMERI01G08080, OMERI01G08250, OMERI01G08600, OMERI01G09030, OMERI01G09370, OMERI01G09410, OMERI01G09590,
OMERI01G09610, OMERI01G09680, OMERI01G10060, OMERI01G10450, OMERI01G10470, OMERI01G10490, OMERI01G10660, OMERI01G10820, OMERI01G10970, OMERI01G11290, OMERI01G11350, OMERI01G11470, OMERI01G11530, OMERI01G11720, OMERI01G12180, OMERI01G12510, OMERI01G13500, OMERI01G13690, OMERI01G14530, OMERI01G14670, OMERI01G15760, OMERI01G16100, OMERI01G16360, OMERI01G16660, OMERI01G17670,
OMERI01G17880, OMERI01G18120, OMERI01G18790, OMERI01G19310, OMERI01G19980, OMERI01G19990, OMERI01G20300, OMERI01G20430, OMERI01G20740, OMERI01G20790, OMERI01G21070, OMERI01G21080, OMERI01G21370, OMERI01G21380, OMERI01G21530, OMERI01G21640, OMERI01G22800, OMERI01G23110, OMERI01G23890, OMERI01G25690, OMERI01G26010, OMERI01G26090, OMERI01G26100, OMERI01G26150, OMERI01G27030,
OMERI01G27060, OMERI01G29530, OMERI01G31530, OMERI01G31570, OMERI01G31680, OMERI01G31920, OMERI01G34400, OMERI01G34730, OMERI01G35230, OMERI01G35410, OMERI01G35490, OMERI01G36270, OMERI01G36320, OMERI01G36350, OMERI01G36520, OMERI01G36530, OMERI01G36580, OMERI01G36640, OMERI01G36990, OMERI01G37270, OMERI01G37390, OMERI01G37640, OMERI01G37930, OMERI01G37940, OMERI01G38420,
OMERI01G40120, OMERI01G40420, OMERI01G40560, OMERI01G40860, OMERI01G41140, OMERI01G41440, OMERI01G41630, OMERI02G00300, OMERI02G01480, OMERI02G01500, OMERI02G01630, OMERI02G01800, OMERI02G01810, OMERI02G02700, OMERI02G02720, OMERI02G02810, OMERI02G02860, OMERI02G02970, OMERI02G03970, OMERI02G04220, OMERI02G04340, OMERI02G04600, OMERI02G04740, OMERI02G04750, OMERI02G04880,
OMERI02G04930, OMERI02G06060, OMERI02G06200, OMERI02G07200, OMERI02G07850, OMERI02G08340, OMERI02G08770, OMERI02G08820, OMERI02G08870, OMERI02G09230, OMERI02G09330, OMERI02G09360, OMERI02G09580, OMERI02G10050, OMERI02G10140, OMERI02G10230, OMERI02G10360, OMERI02G10570, OMERI02G10920, OMERI02G11010, OMERI02G11260, OMERI02G11680, OMERI02G11750, OMERI02G11780, OMERI02G11820,
OMERI02G11980, OMERI02G12350, OMERI02G12400, OMERI02G12410, OMERI02G12870, OMERI02G13150, OMERI02G13300, OMERI02G13520, OMERI02G13840, OMERI02G14490, OMERI02G15540, OMERI02G15750, OMERI02G16010, OMERI02G16560, OMERI02G16820, OMERI02G16980, OMERI02G17130, OMERI02G18180, OMERI02G18300, OMERI02G18610, OMERI02G18760, OMERI02G18980, OMERI02G19550, OMERI02G19690, OMERI02G20730,
OMERI02G20940, OMERI02G21000, OMERI02G21150, OMERI02G21500, OMERI02G21570, OMERI02G21680, OMERI02G21690, OMERI02G21710, OMERI02G22060, OMERI02G22150, OMERI02G22270, OMERI02G22640, OMERI02G23030, OMERI02G24390, OMERI02G25220, OMERI02G25700, OMERI02G26790, OMERI02G26940, OMERI02G27100, OMERI02G28290, OMERI02G28480, OMERI02G31020, OMERI02G31040, OMERI02G31300, OMERI02G31470,
OMERI02G31480, OMERI02G31610, OMERI02G32210, OMERI02G32440, OMERI02G32560, OMERI02G32800, OMERI02G33020, OMERI02G33730, OMERI02G33790, OMERI02G34150, OMERI02G34200, OMERI02G34230, OMERI02G34340, OMERI02G34360, OMERI02G34590, OMERI02G35230, OMERI02G35550, OMERI02G35560, OMERI02G35650, OMERI02G35830, OMERI02G35840, OMERI02G35920, OMERI02G35930, OMERI02G35950, OMERI03G00320,
OMERI03G00330, OMERI03G00770, OMERI03G01110, OMERI03G01210, OMERI03G01640, OMERI03G02470, OMERI03G02670, OMERI03G02780, OMERI03G02890, OMERI03G03730, OMERI03G04120, OMERI03G04140, OMERI03G04170, OMERI03G04180, OMERI03G05200, OMERI03G05400, OMERI03G05840, OMERI03G05940, OMERI03G06400, OMERI03G06440, OMERI03G06480, OMERI03G06590, OMERI03G06970, OMERI03G07440, OMERI03G07480,
OMERI03G08100, OMERI03G08160, OMERI03G09410, OMERI03G09780, OMERI03G09810, OMERI03G10110, OMERI03G10170, OMERI03G11450, OMERI03G11750, OMERI03G12290, OMERI03G12680, OMERI03G12880, OMERI03G13300, OMERI03G13350, OMERI03G14410, OMERI03G14440, OMERI03G15170, OMERI03G15430, OMERI03G15550, OMERI03G15680, OMERI03G16240, OMERI03G16490, OMERI03G16520, OMERI03G16810, OMERI03G17330,
OMERI03G18240, OMERI03G19050, OMERI03G19110, OMERI03G20540, OMERI03G21730, OMERI03G22340, OMERI03G22640, OMERI03G23180, OMERI03G23250, OMERI03G24680, OMERI03G24780, OMERI03G24880, OMERI03G25390, OMERI03G25790, OMERI03G25930, OMERI03G26280, OMERI03G27820, OMERI03G28450, OMERI03G28560, OMERI03G28760, OMERI03G29050, OMERI03G30020, OMERI03G30090, OMERI03G31000, OMERI03G31090,
OMERI03G31770, OMERI03G31780, OMERI03G31880, OMERI03G32090, OMERI03G32400, OMERI03G33720, OMERI03G34360, OMERI03G34560, OMERI03G34710, OMERI03G34880, OMERI03G35110, OMERI03G35160, OMERI03G35820, OMERI03G36440, OMERI03G36470, OMERI03G36740, OMERI03G37440, OMERI03G37740, OMERI03G38070, OMERI03G38360, OMERI04G00300, OMERI04G00320, OMERI04G00580, OMERI04G01020, OMERI04G01340,
OMERI04G02540, OMERI04G02780, OMERI04G03790, OMERI04G04320, OMERI04G04400, OMERI04G04530, OMERI04G05980, OMERI04G06360, OMERI04G06690, OMERI04G06740, OMERI04G06780, OMERI04G07030, OMERI04G07410, OMERI04G07570, OMERI04G07590, OMERI04G07930, OMERI04G08100, OMERI04G08500, OMERI04G08650, OMERI04G09430, OMERI04G10970, OMERI04G11500, OMERI04G12580, OMERI04G13400, OMERI04G13490,
OMERI04G15180, OMERI04G15600, OMERI04G15750, OMERI04G16680, OMERI04G16950, OMERI04G17050, OMERI04G17750, OMERI04G18620, OMERI04G18890, OMERI04G18900, OMERI04G19100, OMERI04G19300, OMERI04G21100, OMERI04G21190, OMERI04G22310, OMERI04G23130, OMERI04G23440, OMERI04G23760, OMERI04G25700, OMERI04G26200, OMERI04G26250, OMERI05G00140, OMERI05G00940, OMERI05G01030, OMERI05G01620,
OMERI05G02000, OMERI05G02470, OMERI05G02570, OMERI05G02880, OMERI05G03190, OMERI05G03750, OMERI05G03910, OMERI05G03960, OMERI05G04070, OMERI05G04370, OMERI05G05130, OMERI05G05360, OMERI05G05370, OMERI05G05700, OMERI05G06060, OMERI05G06220, OMERI05G07010, OMERI05G07030, OMERI05G07050, OMERI05G07140, OMERI05G07580, OMERI05G08210, OMERI05G08390, OMERI05G08560, OMERI05G09090,
OMERI05G09420, OMERI05G10190, OMERI05G10680, OMERI05G11120, OMERI05G11610, OMERI05G12200, OMERI05G12980, OMERI05G13060, OMERI05G13180, OMERI05G13410, OMERI05G13970, OMERI05G14010, OMERI05G14670, OMERI05G14840, OMERI05G14890, OMERI05G15040, OMERI05G15110, OMERI05G15430, OMERI05G15670, OMERI05G15760, OMERI05G15790, OMERI05G15830, OMERI05G16180, OMERI05G16980, OMERI05G17370,
OMERI05G17560, OMERI05G17660, OMERI05G17830, OMERI05G17850, OMERI05G18320, OMERI05G18680, OMERI05G20410, OMERI05G21800, OMERI05G22290, OMERI05G23300, OMERI05G23460, OMERI05G23890, OMERI06G00120, OMERI06G01520, OMERI06G01940, OMERI06G02570, OMERI06G02680, OMERI06G02810, OMERI06G03890, OMERI06G04110, OMERI06G04370, OMERI06G05500, OMERI06G06100, OMERI06G06190, OMERI06G06200,
OMERI06G06270, OMERI06G06590, OMERI06G06930, OMERI06G07380, OMERI06G07510, OMERI06G07970, OMERI06G08230, OMERI06G08350, OMERI06G08490, OMERI06G08810, OMERI06G09280, OMERI06G09880, OMERI06G10000, OMERI06G10280, OMERI06G10380, OMERI06G10550, OMERI06G10650, OMERI06G10940, OMERI06G12110, OMERI06G12140, OMERI06G12420, OMERI06G12480, OMERI06G13220, OMERI06G13340, OMERI06G13580,
OMERI06G14030, OMERI06G14130, OMERI06G14630, OMERI06G14700, OMERI06G15680, OMERI06G16420, OMERI06G16860, OMERI06G16990, OMERI06G17340, OMERI06G18110, OMERI06G18620, OMERI06G19120, OMERI06G20180, OMERI06G22290, OMERI06G22610, OMERI06G23110, OMERI06G23220, OMERI06G23310, OMERI06G23410, OMERI06G23910, OMERI06G23960, OMERI06G24100, OMERI06G24770, OMERI06G25680, OMERI06G25990,
OMERI06G26350, OMERI06G27210, OMERI06G27260, OMERI06G27550, OMERI06G27770, OMERI06G27900, OMERI07G00270, OMERI07G01110, OMERI07G01180, OMERI07G01670, OMERI07G01780, OMERI07G01980, OMERI07G02200, OMERI07G02300, OMERI07G02360, OMERI07G02540, OMERI07G02660, OMERI07G02830, OMERI07G03060, OMERI07G03070, OMERI07G03970, OMERI07G04750, OMERI07G04910, OMERI07G05030, OMERI07G05150,
OMERI07G06190, OMERI07G09090, OMERI07G09100, OMERI07G09410, OMERI07G09690, OMERI07G09920, OMERI07G09950, OMERI07G10570, OMERI07G13280, OMERI07G13520, OMERI07G13640, OMERI07G13930, OMERI07G14460, OMERI07G15420, OMERI07G15480, OMERI07G15790, OMERI07G15980, OMERI07G16620, OMERI07G16870, OMERI07G17130, OMERI07G17870, OMERI07G18020, OMERI07G18050, OMERI07G18100, OMERI07G18110,
OMERI07G18340, OMERI07G18350, OMERI07G18590, OMERI07G19750, OMERI07G19870, OMERI07G20310, OMERI07G20700, OMERI07G20720, OMERI07G20730, OMERI07G21960, OMERI07G22410, OMERI07G23130, OMERI07G23320, OMERI07G23390, OMERI07G23640, OMERI08G00080, OMERI08G00250, OMERI08G00320, OMERI08G00360, OMERI08G00390, OMERI08G00590, OMERI08G00860, OMERI08G01300, OMERI08G01610, OMERI08G01630,
OMERI08G01730, OMERI08G02230, OMERI08G02550, OMERI08G02800, OMERI08G03310, OMERI08G03370, OMERI08G03420, OMERI08G03490, OMERI08G03680, OMERI08G04030, OMERI08G04100, OMERI08G04370, OMERI08G04470, OMERI08G04580, OMERI08G04750, OMERI08G05470, OMERI08G05540, OMERI08G05650, OMERI08G05690, OMERI08G06160, OMERI08G06330, OMERI08G06620, OMERI08G07850, OMERI08G08930, OMERI08G09010,
OMERI08G09220, OMERI08G09450, OMERI08G09680, OMERI08G09730, OMERI08G09830, OMERI08G10040, OMERI08G10230, OMERI08G10630, OMERI08G11130, OMERI08G12070, OMERI08G12510, OMERI08G12800, OMERI08G12900, OMERI08G13010, OMERI08G13690, OMERI08G14300, OMERI08G14590, OMERI08G14950, OMERI08G14960, OMERI08G15060, OMERI08G15620, OMERI08G15630, OMERI08G15830, OMERI08G15930, OMERI08G16300,
OMERI08G16400, OMERI08G16420, OMERI08G16710, OMERI08G17240, OMERI08G17580, OMERI08G17720, OMERI08G18220, OMERI08G18470, OMERI08G18550, OMERI09G00380, OMERI09G00550, OMERI09G01790, OMERI09G02820, OMERI09G02980, OMERI09G03260, OMERI09G03790, OMERI09G04320, OMERI09G04720, OMERI09G04870, OMERI09G05190, OMERI09G05400, OMERI09G05710, OMERI09G05830, OMERI09G06010, OMERI09G06320,
OMERI09G06630, OMERI09G06850, OMERI09G07660, OMERI09G07670, OMERI09G08190, OMERI09G08400, OMERI09G08700, OMERI09G08790, OMERI09G08820, OMERI09G09100, OMERI09G09280, OMERI09G09470, OMERI09G10010, OMERI09G10080, OMERI09G10440, OMERI09G10570, OMERI09G10810, OMERI09G11050, OMERI09G11610, OMERI09G11630, OMERI09G11770, OMERI09G12280, OMERI09G13030, OMERI09G13440, OMERI09G13680,
OMERI09G13750, OMERI09G14540, OMERI10G00820, OMERI10G00850, OMERI10G01160, OMERI10G01170, OMERI10G01400, OMERI10G01580, OMERI10G01600, OMERI10G01890, OMERI10G02390, OMERI10G02620, OMERI10G03920, OMERI10G04310, OMERI10G06260, OMERI10G06410, OMERI10G06510, OMERI10G07160, OMERI10G07170, OMERI10G07190, OMERI10G07510, OMERI10G08090, OMERI10G08550, OMERI10G08630, OMERI10G09010,
OMERI10G09120, OMERI10G09140, OMERI10G09410, OMERI10G11120, OMERI10G11460, OMERI10G12150, OMERI10G13080, OMERI10G13170, OMERI10G13190, OMERI10G13270, OMERI10G13510, OMERI10G13560, OMERI10G13790, OMERI10G13800, OMERI10G14000, OMERI10G14570, OMERI10G14640, OMERI10G14770, OMERI10G15200, OMERI11G00520, OMERI11G01870, OMERI11G01980, OMERI11G01990, OMERI11G02000, OMERI11G02560,
OMERI11G02950, OMERI11G02990, OMERI11G03710, OMERI11G03960, OMERI11G04050, OMERI11G04210, OMERI11G04320, OMERI11G04370, OMERI11G05190, OMERI11G05820, OMERI11G05900, OMERI11G06240, OMERI11G06440, OMERI11G06470, OMERI11G06480, OMERI11G06620, OMERI11G06720, OMERI11G06760, OMERI11G07220, OMERI11G07440, OMERI11G07790, OMERI11G09880, OMERI11G09980, OMERI11G10150, OMERI11G10960,
OMERI11G11580, OMERI11G11720, OMERI11G11780, OMERI11G12490, OMERI11G12780, OMERI11G13050, OMERI11G13290, OMERI11G14180, OMERI11G14220, OMERI11G15200, OMERI11G15460, OMERI11G15780, OMERI11G15910, OMERI11G15920, OMERI11G16370, OMERI11G16440, OMERI11G16630, OMERI11G16740, OMERI11G17350, OMERI11G17410, OMERI11G18180, OMERI11G18340, OMERI11G18920, OMERI11G19360, OMERI11G19500,
OMERI12G00050, OMERI12G00450, OMERI12G00710, OMERI12G00720, OMERI12G01280, OMERI12G01710, OMERI12G01800, OMERI12G01890, OMERI12G02200, OMERI12G02420, OMERI12G02670, OMERI12G02760, OMERI12G02900, OMERI12G02910, OMERI12G03420, OMERI12G03570, OMERI12G03740, OMERI12G04270, OMERI12G05040, OMERI12G05440, OMERI12G05870, OMERI12G06100, OMERI12G06110, OMERI12G07210, OMERI12G07240,
OMERI12G07350, OMERI12G07750, OMERI12G07770, OMERI12G08640, OMERI12G08990, OMERI12G09400, OMERI12G09680, OMERI12G09890, OMERI12G10220, OMERI12G10340, OMERI12G10530, OMERI12G10970, OMERI12G11060, OMERI12G11330, OMERI12G11880, OMERI12G12140, OMERI12G12850, OMERI12G12980, OMERI12G13050, OMERI12G13180, OMERI12G13740, OMERI12G13840, OMERI12G13870, OMERI12G13930, OMERI12G14290,
OMERI12G14430, OMERI12G14450, OMERI12G14480, OMERI12G14630, OMERI12G14740, TRNA_150, TRNA_151, TRNA_161, TRNA_177, TRNA_214, TRNA_246, TRNA_258, TRNA_301, TRNA_331, TRNA_343, TRNA_407, TRNA_421, TRNA_435, TRNA_455, TRNA_459, TRNA_500, TRNA_543, TRNA_6, TRNA_77, TRNA_80
